Polypeptide chain elongation in Levilactobacillus suantsaii

Class: Protein biosynthesis. Proteins placed by automatic annotation (unreviewed entries).

Other members. Genes: efp (DXH47_03230, A0A4Q0VLN0)
